A KEGG organism pathway
Organism: Delftia acidovorans (Prokaryotes > Bacteria > Betaproteobacteria > Delftia)
The steps and any description are KEGG's general ones. This genome's genes are matched to them by orthology.

Reaction sequence 1:
Step 1: D-Ribulose 5-phosphate <=> D-Arabinose 5-phosphate. D-Arabinose 5-phosphate <=> D-Ribulose 5-phosphate (R01530, EC 5.3.1.13). Catalysed by arabinose-5-phosphate isomerase: Daci_6051.
Step 2: D-Arabinose 5-phosphate => 3-Deoxy-D-manno-octulosonate 8-phosphate. 3-Deoxy-D-manno-octulosonate 8-phosphate + Orthophosphate <=> Phosphoenolpyruvate + D-Arabinose 5-phosphate + H2O (R03254, EC 2.5.1.55). Catalysed by 2-dehydro-3-deoxyphosphooctonate aldolase (KDO 8-P synthase): Daci_5106.
Step 3: 3-Deoxy-D-manno-octulosonate 8-phosphate => 3-Deoxy-D-manno-octulosonate. 3-Deoxy-D-manno-octulosonate 8-phosphate + H2O <=> 3-Deoxy-D-manno-octulosonate + Orthophosphate (R03350, EC 3.1.3.45). Catalysed by 3-deoxy-D-manno-octulosonate 8-phosphate phosphatase (KDO 8-P phosphatase): Daci_6050.
Step 4: 3-Deoxy-D-manno-octulosonate => CMP-3-deoxy-D-manno-octulosonate. CTP + 3-Deoxy-D-manno-octulosonate <=> Diphosphate + CMP-3-deoxy-D-manno-octulosonate (R03351, EC 2.7.7.38). Catalysed by 3-deoxy-manno-octulosonate cytidylyltransferase (CMP-KDO synthetase): Daci_3568.

Reaction sequence 2:
Step 1: D-Glucose 1-phosphate => dTDP-glucose. dTTP + D-Glucose 1-phosphate <=> Diphosphate + dTDP-glucose (R02328, EC 2.7.7.24). Catalysed by glucose-1-phosphate thymidylyltransferase: Daci_1277.
Step 2: dTDP-glucose => dTDP-4-oxo-6-deoxy-D-glucose. dTDP-glucose <=> dTDP-4-oxo-6-deoxy-D-glucose + H2O (R06513, EC 4.2.1.46). Catalysed by dTDP-glucose 4,6-dehydratase: Daci_1275.
Step 3: dTDP-4-oxo-6-deoxy-D-glucose <=> dTDP-4-dehydro-beta-L-rhamnose (R06514, EC 5.1.3.13). Catalysed by dTDP-4-dehydrorhamnose 3,5-epimerase: Daci_1278.
Step 4: dTDP-4-dehydro-beta-L-rhamnose => dTDP-L-rhamnose. dTDP-L-rhamnose + NADP+ <=> dTDP-4-dehydro-beta-L-rhamnose + NADPH + H+ (R02777, EC 1.1.1.133). Catalysed by dTDP-4-dehydrorhamnose reductase: Daci_1276.

Reaction sequence 3 (genes listed for only part of it):
Step 1: Sedoheptulose 7-phosphate <=> D-glycero-alpha-D-manno-Heptose 7-phosphate (R09769, EC 5.3.1.28). Catalysed by D-sedoheptulose 7-phosphate isomerase: Daci_1063.
Step 2: D-glycero-alpha-D-manno-Heptose 7-phosphate => D-glycero-alpha-D-manno-Heptose 1,7-bisphosphate. Reaction R09770. No gene is listed for this step.
Step 3: D-glycero-alpha-D-manno-Heptose 1,7-bisphosphate => D-glycero-alpha-D-manno-Heptose 1-phosphate. D-glycero-alpha-D-manno-Heptose 1,7-bisphosphate + H2O <=> D-glycero-alpha-D-manno-Heptose 1-phosphate + Orthophosphate (R09771, EC 3.1.3.83). Catalysed by D-glycero-D-manno-heptose 1,7-bisphosphate phosphatase: Daci_1290.
Step 4: D-glycero-alpha-D-manno-Heptose 1-phosphate => GDP-D-glycero-alpha-D-manno-heptose. Reaction R09772. No gene is listed for this step.

Further reactions:
  Sedoheptulose 7-phosphate <=> D-glycero-beta-D-manno-Heptose 7-phosphate (R05645, EC 5.3.1.28). Catalysed by D-sedoheptulose 7-phosphate isomerase: Daci_1063.
  D-glycero-beta-D-manno-Heptose 1,7-bisphosphate => D-glycero-beta-D-manno-Heptose 1-phosphate. D-glycero-beta-D-manno-Heptose 1,7-bisphosphate + H2O <=> D-glycero-beta-D-manno-Heptose 1-phosphate + Orthophosphate (R05647, EC 3.1.3.82). Catalysed by D-glycero-D-manno-heptose 1,7-bisphosphate phosphatase: Daci_1290.
  CDP-4-dehydro-6-deoxy-D-glucose => CDP-4-dehydro-3,6-dideoxy-D-glucose. CDP-4-dehydro-3,6-dideoxy-D-glucose + NAD+ + H2O <=> CDP-4-dehydro-6-deoxy-D-glucose + NADH + H+ (R03391, EC 1.17.1.1). Catalysed by CDP-4-dehydro-6-deoxyglucose reductase, E3: Daci_2192.
  CDP-4-dehydro-6-deoxy-D-glucose => CDP-4-dehydro-3,6-dideoxy-D-glucose. CDP-4-dehydro-3,6-dideoxy-D-glucose + NADP+ + H2O <=> CDP-4-dehydro-6-deoxy-D-glucose + NADPH + H+ (R03392, EC 1.17.1.1). Catalysed by CDP-4-dehydro-6-deoxyglucose reductase, E3: Daci_2192.
  UDP-N-acetyl-alpha-D-glucosamine <=> UDP-N-acetyl-D-mannosamine (R00420, EC 5.1.3.14). Catalysed by UDP-N-acetylglucosamine 2-epimerase (non-hydrolysing): Daci_2945.
  D-Glucose 1-phosphate <=> UDP-glucose. UTP + D-Glucose 1-phosphate <=> Diphosphate + UDP-glucose (R00289, EC 2.7.7.9). Catalysed by UTP--glucose-1-phosphate uridylyltransferase: Daci_2215.
  N-Acetyl-alpha-D-glucosamine 1-phosphate => UDP-N-acetyl-alpha-D-glucosamine. UTP + N-Acetyl-alpha-D-glucosamine 1-phosphate <=> Diphosphate + UDP-N-acetyl-alpha-D-glucosamine (R00416, EC 2.7.7.23). Catalysed by bifunctional UDP-N-acetylglucosamine pyrophosphorylase / glucosamine-1-phosphate N-acetyltransferase: Daci_5903.

Compounds on the reference map, across all species:
UDP-glucose; UDP-N-acetyl-alpha-D-glucosamine; GDP-mannose; D-Glucose 1-phosphate; CMP-N-acetylneuraminate; UDP-glucuronate; D-Ribulose 5-phosphate; UDP-N-acetyl-D-galactosamine; N-Acetylneuraminate; D-Mannose 6-phosphate; GDP-L-fucose; CDP-glucose; D-Mannose 1-phosphate; N-Acetyl-D-mannosamine; dTDP-4-dehydro-beta-L-rhamnose; dTDP-glucose; Ferricytochrome b5; Ferrocytochrome b5; D-Arabinose 5-phosphate; UDP-N-acetyl-D-mannosamine; 3-Deoxy-D-manno-octulosonate; CDP-4-dehydro-6-deoxy-D-glucose; GDP-4-dehydro-6-deoxy-D-mannose; CDP-abequose; UDP-L-rhamnose; UDP-L-iduronate; GDP-6-deoxy-D-talose; GDP-6-deoxy-D-mannose; dTDP-6-deoxy-beta-L-talose; dTDP-L-rhamnose; N-Glycoloyl-neuraminate; CDP-3,6-dideoxy-D-glucose; CDP-3,6-dideoxy-D-mannose; CMP-N-glycoloylneuraminate; UDP-4-dehydro-6-deoxy-D-glucose; CMP-3-deoxy-D-manno-octulosonate; N-Acetyl-D-mannosamine 6-phosphate; dTDP-4-amino-4,6-dideoxy-D-glucose; CDP-4-dehydro-3,6-dideoxy-D-glucose; dTDP-4-amino-4,6-dideoxy-D-galactose; 3-Deoxy-D-manno-octulosonate 8-phosphate; N-Acetyl-alpha-D-glucosamine 1-phosphate; UDP-N-acetyl-2-amino-2-deoxy-D-glucuronate; UDP-2-acetamido-4-dehydro-2,6-dideoxyglucose; UDP-2-acetamido-4-amino-2,4,6-trideoxy-alpha-D-glucose; Sedoheptulose 7-phosphate; dTDP-4-acetamido-4,6-dideoxy-D-glucose; UDP-N-acetyl-D-mannosaminouronate; N-Acetylneuraminate 9-phosphate; ADP-D-glycero-beta-D-manno-heptose; ADP-L-glycero-beta-D-manno-heptose; dTDP-D-fucose; D-glycero-beta-D-manno-Heptose 7-phosphate; D-glycero-beta-D-manno-Heptose 1-phosphate; D-glycero-beta-D-manno-Heptose 1,7-bisphosphate; dTDP-4-oxo-6-deoxy-D-glucose; dTDP-3-oxo-6-deoxy-D-glucose; dTDP-3-amino-3,6-dideoxy-D-glucose; UDP-N-acetyl-D-galactosaminuronic acid; UDP-L-Ara4N; UDP-L-Ara4FN; UDP-L-Ara4O; Undecaprenyl phosphate alpha-L-Ara4FN; Undecaprenyl phosphate alpha-L-Ara4N; CDP-4-dehydro-3,6-dideoxy-D-glucose epimer; CDP-ascarylose; UDP-4-keto-rhamnose; UDP-2,3-diacetamido-2,3-dideoxy-alpha-D-glucuronate; UDP-2,3-diacetamido-2,3-dideoxy-alpha-D-mannuronate; UDP-2-acetamido-2,6-dideoxy-beta-L-arabino-hexos-4-ulose; D-glycero-alpha-D-manno-Heptose 7-phosphate; D-glycero-alpha-D-manno-Heptose 1,7-bisphosphate; D-glycero-alpha-D-manno-Heptose 1-phosphate; GDP-D-glycero-alpha-D-manno-heptose; dTDP-3-amino-3,6-dideoxy-alpha-D-galactopyranose; dTDP-3-dehydro-6-deoxy-alpha-D-galactopyranose; UDP-4-amino-4,6-dideoxy-N-acetyl-beta-L-altrosamine; UDP-2,4-bis(acetamido)-2,4,6-trideoxy-beta-L-altropyranose; 2,4-Bis(acetamido)-2,4,6-trideoxy-beta-L-altropyranose; Pseudaminic acid; CMP-pseudaminic acid; dTDP-3-acetamido-3,6-dideoxy-alpha-D-galactopyranose; UDP-N,N'-diacetylbacillosamine; UDP-2-acetamido-3-amino-2,3-dideoxy-alpha-D-glucuronate; UDP-2-acetamido-2-deoxy-alpha-D-ribo-hex-3-uluronate; dTDP-4-acetamido-4,6-dideoxy-alpha-D-galactose; N,N'-Diacetyllegionaminate; CMP-N,N'-diacetyllegionaminate; 2,4-Diacetamido-2,4,6-trideoxy-D-mannopyranose; GDP-4-dehydro-3,6-dideoxy-alpha-D-mannose; GDP-beta-L-colitose; GDP-4-amino-4,6-dideoxy-alpha-D-mannose; GDP-4-acetamido-4,6-dideoxy-alpha-D-mannose; dTDP-alpha-D-fucofuranose; UDP-2-acetamido-2,6-dideoxy-beta-L-talose; UDP-2-acetamido-2,6-dideoxy-beta-L-lyxo-4-hexulose; UDP-N-acetyl-beta-L-fucosamine; 3-Deoxy-D-glycero-D-galacto-non-2-ulopyranosonate; 3-Deoxy-D-glycero-D-galacto-non-2-ulopyranosonate 9-phosphate; CMP-3-deoxy-D-glycero-D-galacto-non-2-ulopyranosonate; UDP-2-acetamido-2-deoxy-alpha-D-galacturonamide; UDP-2,3-dideoxy-2-acetamido-3-acetamidino-alpha-D-mannuronic acid; UDP-2-acetamido-4-(D-alanylamino)-2,4,6-trideoxy-alpha-D-glucopyranose; UDP-2-acetamido-4-(D-alanylamino)-2,4,6-trideoxy-alpha-D-mannopyranose; 2-Acetamido-4-(D-alanylamino)-2,4,6-trideoxy-D-mannopyranose; 5-N-Acetyl-7-N-(D-alanyl)-legionaminic acid; CMP-5-N-acetyl-7-N-(D-alanyl)-legionaminic acid; UDP-2,4-diacetamido-2,4,6-trideoxy-beta-L-idose; UDP-2,4-diacetamido-2,4,6-trideoxy-beta-L-gulose; 2,4-Diacetamido-2,4,6-trideoxy-beta-L-gulose; 5,7-Diacetamido-3,5,7,9-tetradeoxy-L-glycero-D-galacto-non-2-ulosonic acid; CMP-5,7-diacetamido-3,5,7,9-tetradeoxy-L-glycero-D-galacto-non-2-ulosonic acid; dTDP-3-acetamido-3,6-dideoxy-alpha-D-glucose; UDP-2-acetamido-2,6-dideoxy-alpha-D-galactose; UDP-2-acetamido-2,6-dideoxy-alpha-D-glucose; UDP-2,6-dideoxy-2-acetamidino-beta-L-galactose; UDP-4-amino-4,6-dideoxy-N-acetyl-beta-L-idosamine; GDP-N-formyl-alpha-D-perosamine; UDP-2-acetamido-4-amino-2,4,6-trideoxy-D-galactose; UDP-2-acetamido-2-deoxy-L-altruronic acid; UDP-N-acetyl-alpha-D-xylosamine; UDP-yelosamine

The pathway described above: O-Antigen nucleotide sugar biosynthesis - Delftia acidovorans
KEGG pathway dac00541
Class: Metabolism > Glycan biosynthesis and metabolism

Modules complete in this genome:
  CMP-KDO biosynthesis, ribulose-5P => CMP-KDO (M00063)
  dTDP-L-Rha biosynthesis, Glc-1P => dTDP-L-Rha (M00793)

Related pathways:
  Pentose phosphate pathway; Fructose and mannose metabolism; Amino sugar and nucleotide sugar metabolism; Lipopolysaccharide biosynthesis
